Fatty acid biosynthesis - Pseudomonas thivervalensis
KEGG pathway pthv00061
Organism: Pseudomonas thivervalensis (Prokaryotes > Bacteria > other Gammaproteobacteria > Pseudomonas)
The steps and any description are KEGG's general ones. This genome's genes are matched to them by orthology.
Only part of this genome's gene assignments is listed here.
Class: Metabolism > Lipid metabolism

[Fatty acid biosynthesis, elongation (module M00083, complete in this genome)]
1. Acetyl-[acyl-carrier protein] + Malonyl-[acyl-carrier protein] => Acetoacetyl-[acp]. Acetyl-[acyl-carrier protein] + Malonyl-[acyl-carrier protein] <=> Acetoacetyl-[acp] + CO2 + Acyl-carrier protein (R04355, EC 2.3.1.179). Catalysed by 3-oxoacyl-[acyl-carrier-protein] synthase II: fabF (CE140_08635).
2. Acetoacetyl-[acp] <=> (3R)-3-Hydroxybutanoyl-[acyl-carrier protein]. (3R)-3-Hydroxybutanoyl-[acyl-carrier protein] + NADP+ <=> Acetoacetyl-[acp] + NADPH + H+ (R04533, EC 1.1.1.100). Catalysed by 3-oxoacyl-[acyl-carrier protein] reductase: CE140_06145.
3. (3R)-3-Hydroxybutanoyl-[acyl-carrier protein] <=> But-2-enoyl-[acyl-carrier protein]. (3R)-3-Hydroxybutanoyl-[acyl-carrier protein] <=> But-2-enoyl-[acyl-carrier protein] + H2O (R04428, EC 4.2.1.59). Catalysed by 3-hydroxyacyl-[acyl-carrier protein] dehydratase / trans-2-decenoyl-[acyl-carrier protein] isomerase: fabA (CE140_19930); 3-hydroxyacyl-[acyl-carrier-protein] dehydratase: fabZ (CE140_14115).
4. But-2-enoyl-[acyl-carrier protein] <=> Butyryl-[acp]. Reaction R04429 or R04430.
5. Butyryl-[acp] + Malonyl-[acyl-carrier protein] => 3-Oxohexanoyl-[acp]. Butyryl-[acp] + Malonyl-[acyl-carrier protein] <=> 3-Oxohexanoyl-[acp] + CO2 + Acyl-carrier protein (R04952, EC 2.3.1.179). Catalysed by 3-oxoacyl-[acyl-carrier-protein] synthase II: fabF.
6. 3-Oxohexanoyl-[acp] <=> (3R)-3-Hydroxyhexanoyl-[acyl-carrier protein]. (3R)-3-Hydroxyhexanoyl-[acyl-carrier protein] + NADP+ <=> 3-Oxohexanoyl-[acp] + NADPH + H+ (R04953, EC 1.1.1.100). Catalysed by 3-oxoacyl-[acyl-carrier protein] reductase: CE140_06145.
7. (3R)-3-Hydroxyhexanoyl-[acyl-carrier protein] <=> trans-Hex-2-enoyl-[acp]. (3R)-3-Hydroxyhexanoyl-[acyl-carrier protein] <=> trans-Hex-2-enoyl-[acp] + H2O (R04954, EC 4.2.1.59). Catalysed by 3-hydroxyacyl-[acyl-carrier protein] dehydratase / trans-2-decenoyl-[acyl-carrier protein] isomerase: fabA; 3-hydroxyacyl-[acyl-carrier-protein] dehydratase: fabZ.
8. trans-Hex-2-enoyl-[acp] <=> Hexanoyl-[acp]. Reaction R04955 or R04956.
9. Hexanoyl-[acp] + Malonyl-[acyl-carrier protein] => 3-Oxooctanoyl-[acp]. Hexanoyl-[acp] + Malonyl-[acyl-carrier protein] <=> 3-Oxooctanoyl-[acp] + CO2 + Acyl-carrier protein (R04957, EC 2.3.1.179). Catalysed by 3-oxoacyl-[acyl-carrier-protein] synthase II: fabF.
10. 3-Oxooctanoyl-[acp] <=> (3R)-3-Hydroxyoctanoyl-[acyl-carrier protein]. (3R)-3-Hydroxyoctanoyl-[acyl-carrier protein] + NADP+ <=> 3-Oxooctanoyl-[acp] + NADPH + H+ (R04536, EC 1.1.1.100). Catalysed by 3-oxoacyl-[acyl-carrier protein] reductase: CE140_06145.
11. (3R)-3-Hydroxyoctanoyl-[acyl-carrier protein] <=> trans-Oct-2-enoyl-[acp]. (3R)-3-Hydroxyoctanoyl-[acyl-carrier protein] <=> trans-Oct-2-enoyl-[acp] + H2O (R04537, EC 4.2.1.59). Catalysed by 3-hydroxyacyl-[acyl-carrier protein] dehydratase / trans-2-decenoyl-[acyl-carrier protein] isomerase: fabA; 3-hydroxyacyl-[acyl-carrier-protein] dehydratase: fabZ.
12. trans-Oct-2-enoyl-[acp] <=> Octanoyl-[acp]. Reaction R04958 or R04959.
13. Octanoyl-[acp] + Malonyl-[acyl-carrier protein] => 3-Oxodecanoyl-[acp]. Octanoyl-[acp] + Malonyl-[acyl-carrier protein] <=> 3-Oxodecanoyl-[acp] + CO2 + Acyl-carrier protein (R04960, EC 2.3.1.179). Catalysed by 3-oxoacyl-[acyl-carrier-protein] synthase II: fabF.
14. 3-Oxodecanoyl-[acp] <=> (3R)-3-Hydroxydecanoyl-[acyl-carrier protein]. (3R)-3-Hydroxydecanoyl-[acyl-carrier protein] + NADP+ <=> 3-Oxodecanoyl-[acp] + NADPH (R04534, EC 1.1.1.100). Catalysed by 3-oxoacyl-[acyl-carrier protein] reductase: CE140_06145.
15. (3R)-3-Hydroxydecanoyl-[acyl-carrier protein] <=> trans-Dec-2-enoyl-[acp]. (3R)-3-Hydroxydecanoyl-[acyl-carrier protein] <=> trans-Dec-2-enoyl-[acp] + H2O (R04535, EC 4.2.1.59). Catalysed by 3-hydroxyacyl-[acyl-carrier protein] dehydratase / trans-2-decenoyl-[acyl-carrier protein] isomerase: fabA; 3-hydroxyacyl-[acyl-carrier-protein] dehydratase: fabZ.
16. trans-Dec-2-enoyl-[acp] <=> Decanoyl-[acp]. Reaction R04961 or R04962.
17. Decanoyl-[acp] + Malonyl-[acyl-carrier protein] => 3-Oxododecanoyl-[acp]. Decanoyl-[acp] + Malonyl-[acyl-carrier protein] <=> 3-Oxododecanoyl-[acp] + CO2 + Acyl-carrier protein (R04963, EC 2.3.1.179). Catalysed by 3-oxoacyl-[acyl-carrier-protein] synthase II: fabF.
18. 3-Oxododecanoyl-[acp] <=> (3R)-3-Hydroxydodecanoyl-[acyl-carrier protein]. (3R)-3-Hydroxydodecanoyl-[acyl-carrier protein] + NADP+ <=> 3-Oxododecanoyl-[acp] + NADPH + H+ (R04964, EC 1.1.1.100). Catalysed by 3-oxoacyl-[acyl-carrier protein] reductase: CE140_06145.
19. (3R)-3-Hydroxydodecanoyl-[acyl-carrier protein] <=> trans-Dodec-2-enoyl-[acp]. (3R)-3-Hydroxydodecanoyl-[acyl-carrier protein] <=> trans-Dodec-2-enoyl-[acp] + H2O (R04965, EC 4.2.1.59). Catalysed by 3-hydroxyacyl-[acyl-carrier protein] dehydratase / trans-2-decenoyl-[acyl-carrier protein] isomerase: fabA; 3-hydroxyacyl-[acyl-carrier-protein] dehydratase: fabZ.
20. trans-Dodec-2-enoyl-[acp] <=> Dodecanoyl-[acyl-carrier protein]. Reaction R04724 or R04725.
21. Dodecanoyl-[acyl-carrier protein] + Malonyl-[acyl-carrier protein] => 3-Oxotetradecanoyl-[acp]. Dodecanoyl-[acyl-carrier protein] + Malonyl-[acyl-carrier protein] <=> 3-Oxotetradecanoyl-[acp] + CO2 + Acyl-carrier protein (R04726, EC 2.3.1.179). Catalysed by 3-oxoacyl-[acyl-carrier-protein] synthase II: fabF.
22. 3-Oxotetradecanoyl-[acp] <=> (3R)-3-Hydroxytetradecanoyl-[acyl-carrier protein]. (3R)-3-Hydroxytetradecanoyl-[acyl-carrier protein] + NADP+ <=> 3-Oxotetradecanoyl-[acp] + NADPH + H+ (R04566, EC 1.1.1.100). Catalysed by 3-oxoacyl-[acyl-carrier protein] reductase: CE140_06145.
23. (3R)-3-Hydroxytetradecanoyl-[acyl-carrier protein] <=> trans-Tetradec-2-enoyl-[acp]. (3R)-3-Hydroxytetradecanoyl-[acyl-carrier protein] <=> trans-Tetradec-2-enoyl-[acp] + H2O (R04568, EC 4.2.1.59). Catalysed by 3-hydroxyacyl-[acyl-carrier protein] dehydratase / trans-2-decenoyl-[acyl-carrier protein] isomerase: fabA; 3-hydroxyacyl-[acyl-carrier-protein] dehydratase: fabZ.
24. trans-Tetradec-2-enoyl-[acp] <=> Tetradecanoyl-[acp]. Reaction R04966 or R04967.
25. Tetradecanoyl-[acp] + Malonyl-[acyl-carrier protein] => 3-Oxohexadecanoyl-[acp]. Tetradecanoyl-[acp] + Malonyl-[acyl-carrier protein] <=> 3-Oxohexadecanoyl-[acp] + CO2 + Acyl-carrier protein (R04968, EC 2.3.1.179). Catalysed by 3-oxoacyl-[acyl-carrier-protein] synthase II: fabF.
26. 3-Oxohexadecanoyl-[acp] <=> (3R)-3-Hydroxypalmitoyl-[acyl-carrier protein]. (3R)-3-Hydroxypalmitoyl-[acyl-carrier protein] + NADP+ <=> 3-Oxohexadecanoyl-[acp] + NADPH + H+ (R04543, EC 1.1.1.100). Catalysed by 3-oxoacyl-[acyl-carrier protein] reductase: CE140_06145.
27. (3R)-3-Hydroxypalmitoyl-[acyl-carrier protein] <=> trans-Hexadec-2-enoyl-[acp]. (3R)-3-Hydroxypalmitoyl-[acyl-carrier protein] <=> trans-Hexadec-2-enoyl-[acp] + H2O (R04544, EC 4.2.1.59). Catalysed by 3-hydroxyacyl-[acyl-carrier protein] dehydratase / trans-2-decenoyl-[acyl-carrier protein] isomerase: fabA; 3-hydroxyacyl-[acyl-carrier-protein] dehydratase: fabZ.
28. trans-Hexadec-2-enoyl-[acp] <=> Hexadecanoyl-[acp]. Reaction R04969 or R04970.

[Further reactions]
  Acetyl-CoA <=> Malonyl-CoA. ATP + Acetyl-CoA + HCO3- <=> ADP + Orthophosphate + Malonyl-CoA (R00742, EC 6.4.1.2). Catalysed by acetyl-CoA carboxylase, biotin carboxylase subunit: accC (CE140_16360); acetyl-CoA carboxylase biotin carboxyl carrier protein: accB (CE140_16355).
  Malonyl-CoA => Malonyl-[acyl-carrier protein]. Malonyl-CoA + Acyl-carrier protein <=> CoA + Malonyl-[acyl-carrier protein] (R01626, EC 2.3.1.39). Catalysed by [acyl-carrier-protein] S-malonyltransferase: fabD (CE140_19545).
  Acyl-[acyl-carrier protein] + Malonyl-[acyl-carrier protein] => 3-Oxoacyl-[acyl-carrier protein]. Acyl-[acyl-carrier protein] + Malonyl-[acyl-carrier protein] <=> 3-Oxoacyl-[acyl-carrier protein] + CO2 + Acyl-carrier protein (R02768, EC 2.3.1.179). Catalysed by 3-oxoacyl-[acyl-carrier-protein] synthase II: fabF.
  3-Oxoacyl-[acyl-carrier protein] <=> (3R)-3-Hydroxyacyl-[acyl-carrier protein]. (3R)-3-Hydroxyacyl-[acyl-carrier protein] + NADP+ <=> 3-Oxoacyl-[acyl-carrier protein] + NADPH + H+ (R02767, EC 1.1.1.100). Catalysed by 3-oxoacyl-[acyl-carrier protein] reductase: CE140_06145.
  (3R)-3-Hydroxyacyl-[acyl-carrier protein] <=> trans-2,3-Dehydroacyl-[acyl-carrier protein]. (3R)-3-Hydroxyacyl-[acyl-carrier protein] <=> trans-2,3-Dehydroacyl-[acyl-carrier protein] + H2O (R10208, EC 4.2.1.59). Catalysed by 3-hydroxyacyl-[acyl-carrier protein] dehydratase / trans-2-decenoyl-[acyl-carrier protein] isomerase: fabA; 3-hydroxyacyl-[acyl-carrier-protein] dehydratase: fabZ.
  Hexadecanoyl-[acp] + Malonyl-[acyl-carrier protein] => 3-Oxostearoyl-[acp]. Hexadecanoyl-[acp] + Malonyl-[acyl-carrier protein] <=> 3-Oxostearoyl-[acp] + Acyl-carrier protein + CO2 (R07762, EC 2.3.1.179). Catalysed by 3-oxoacyl-[acyl-carrier-protein] synthase II: fabF.
  3-Oxostearoyl-[acp] <=> (3R)-3-Hydroxyoctadecanoyl-[acyl-carrier protein]. 3-Oxostearoyl-[acp] + NADPH + H+ <=> (3R)-3-Hydroxyoctadecanoyl-[acyl-carrier protein] + NADP+ (R07763, EC 1.1.1.100). Catalysed by 3-oxoacyl-[acyl-carrier protein] reductase: CE140_06145.
  (3R)-3-Hydroxyoctadecanoyl-[acyl-carrier protein] <=> (2E)-Octadecenoyl-[acp]. (3R)-3-Hydroxyoctadecanoyl-[acyl-carrier protein] <=> (2E)-Octadecenoyl-[acp] + H2O (R07764, EC 2.3.1.-, 4.2.1.-). Catalysed by 3-hydroxyacyl-[acyl-carrier-protein] dehydratase: fabZ.
  trans-Dec-2-enoyl-[acp] <=> cis-Dec-3-enoyl-[acp] (R07639, EC 5.3.3.14). Catalysed by 3-hydroxyacyl-[acyl-carrier protein] dehydratase / trans-2-decenoyl-[acyl-carrier protein] isomerase: fabA.

[Modules complete in this genome]
  Fatty acid biosynthesis, elongation (M00083)
